Organism: Anopheles gambiae. Proteins placed by automatic annotation (unreviewed entries).

Member: trehalose-phosphatase (EC 3.1.3.12). Genes: AgTpp (Q7PJ67), AGAP008225 (A0A1S4GXM8)
  alpha,alpha-trehalose 6-phosphate + H2O = alpha,alpha-trehalose + phosphate [RHEA:23420]

Pathway: trehalose biosynthesis (glycan biosynthesis) in Anopheles gambiae.
